Phosphatidylcholine biosynthesis in Aspergillus hiratsukae

Class: Phospholipid metabolism. Proteins placed by automatic annotation (unreviewed entries).

Member: phosphatidylethanolamine N-methyltransferase (EC 2.1.1.17). Genes: CNMCM5793_001138 (A0A8H6PAX8)
  a 1,2-diacyl-sn-glycero-3-phosphoethanolamine + S-adenosyl-L-methionine = a 1,2-diacyl-sn-glycero-3-phospho-N-methylethanolamine + S-adenosyl-L-homocysteine + H(+) [RHEA:11164]
Member: phosphatidyl-N-methylethanolamine N-methyltransferase (EC 2.1.1.71). Genes: CNMCM5793_002675 (A0A8H6P293)
  a 1,2-diacyl-sn-glycero-3-phospho-N,N-dimethylethanolamine + S-adenosyl-L-methionine = a 1,2-diacyl-sn-glycero-3-phosphocholine + S-adenosyl-L-homocysteine + H(+) [RHEA:32739]
  a 1,2-diacyl-sn-glycero-3-phospho-N-methylethanolamine + S-adenosyl-L-methionine = a 1,2-diacyl-sn-glycero-3-phospho-N,N-dimethylethanolamine + S-adenosyl-L-homocysteine + H(+) [RHEA:32735]
Other members. Genes: CNMCM5793_008714 (A0A8H6P7I4)
